Glutathione metabolism - Moraxella haemolytica
KEGG pathway mhac00480
Organism: Moraxella haemolytica (Prokaryotes > Bacteria > other Gammaproteobacteria > Moraxella)
Derived from the reference map by orthology, which does not show that the pathway is active here.
Class: Metabolism > Metabolism of other amino acids

[Glutathione biosynthesis, glutamate => glutathione (module M00118, complete in this genome)]
1) L-Glutamate => gamma-L-Glutamyl-L-cysteine. ATP + L-Glutamate + L-Cysteine <=> ADP + Orthophosphate + gamma-L-Glutamyl-L-cysteine (R00894, EC 6.3.2.2). Catalysed by glutamate---cysteine ligase: gshA (LU276_09575).
2) gamma-L-Glutamyl-L-cysteine => Glutathione. ATP + gamma-L-Glutamyl-L-cysteine + Glycine <=> ADP + Orthophosphate + Glutathione (R00497, EC 6.3.2.3). Catalysed by glutathione synthase: gshB (LU276_07560).

[Further reactions]
- NADPH + Glutathione disulfide => NADP+ + Glutathione. 2 Glutathione + NADP+ <=> Glutathione disulfide + NADPH + H+ (R00115, EC 1.8.1.7). Catalysed by glutathione reductase (NADPH): gorA (LU276_01325).
- Glutathione => Cys-Gly + L-Glutamate. Glutathione + H2O <=> Cys-Gly + L-Glutamate (R00494, EC 3.4.19.13). Catalysed by gamma-glutamyltranspeptidase / glutathione hydrolase: ggt (LU276_02310).
- Cys-Gly => Glycine + L-Cysteine. Cys-Gly + H2O <=> L-Cysteine + Glycine (R00899, EC 3.4.11.1, 3.4.11.2, 3.4.13.-). Catalysed by leucyl aminopeptidase: LU276_00265; aminopeptidase N: pepN (LU276_07255); dipeptidase D: LU276_08540.
- Glutathione + L-Amino acid => (5-L-Glutamyl)-L-amino acid + Cys-Gly. Glutathione + L-Amino acid <=> Cys-Gly + (5-L-Glutamyl)-L-amino acid (R01262, EC 2.3.2.2). Catalysed by gamma-glutamyltranspeptidase / glutathione hydrolase: ggt.
- RX + Glutathione => R-S-Glutathione. RX + Glutathione <=> Halide + R-S-Glutathione (R03522, EC 2.5.1.18). Catalysed by glutathione S-transferase: LU276_04680, LU276_09515.
- R-S-Glutathione => R-S-Cysteinylglycine + L-Glutamate. R-S-Glutathione + H2O <=> R-S-Cysteinylglycine + L-Glutamate (R03916, EC 2.3.2.2). Catalysed by gamma-glutamyltranspeptidase / glutathione hydrolase: ggt.
- R-S-Cysteinylglycine => S-Substituted L-cysteine + Glycine. R-S-Cysteinylglycine + H2O <=> S-Substituted L-cysteine + Glycine (R04951, EC 3.4.11.1, 3.4.11.2, 3.4.13.-). Catalysed by leucyl aminopeptidase: LU276_00265; aminopeptidase N: pepN; dipeptidase D: LU276_08540.
- NADP+ => NADPH. Isocitrate + NADP+ <=> 2-Oxoglutarate + CO2 + NADPH + H+ (R00267, EC 1.1.1.42). Catalysed by isocitrate dehydrogenase: LU276_07330.

[Other genes on the map]
- [EC:3.4.13.-]

[Modules complete in this genome]
- Glutathione biosynthesis, glutamate => glutathione (M00118)
